Solute transport > channels
Chara braunii, MapMan bin assignment (PLAZA 5.0)

Identifier: 24.3
Parent bin: Solute transport
Child terms with annotated genes: Solute transport > channels > MIP family (8); Solute transport > channels > anion channel (QUAC/ALMT) (1); Solute transport > channels > copper cation channel (COPT) (3); Solute transport > channels > calcium-dependent anion channel (Ca-ClC) (1); Solute transport > channels > MCU calcium uniporter complex (2); Solute transport > channels > fluoride anion export channel (FEX) (1); Solute transport > channels > mechanosensitive ion channel (Piezo) (1); Solute transport > channels > VIC superfamily (12); Solute transport > channels > CorA family (5); Solute transport > channels > AMT family (16); Solute transport > channels > mechanosensitive ion channel (MSL) (2); Solute transport > channels > calcium-permeable channel (OSCA) (4); Solute transport > channels > chloride anion channel (VCCN) (3)

Solute transport > channels > MIP family (8):
CBR_g19240, CBR_g19238, CBR_g38878, CBR_g19886, CBR_g8238, CBR_g19235, CBR_g19242, CBR_g55164

Solute transport > channels > anion channel (QUAC/ALMT) (1):
ALMT

Solute transport > channels > copper cation channel (COPT) (3):
CBR_g10988, CBR_g10993, CBR_g10995

Solute transport > channels > calcium-dependent anion channel (Ca-ClC) (1):
ANO1

Solute transport > channels > MCU calcium uniporter complex (2):
CBR_g54779, CBR_g4372

Solute transport > channels > fluoride anion export channel (FEX) (1):
CBR_g54098

Solute transport > channels > mechanosensitive ion channel (Piezo) (1):
PIEZO

Solute transport > channels > VIC superfamily (12):
CBR_g38808, CNGC1, CNGC15, CNGC2, CNGC5a, CNGC5b, CNGC6, CNGC8, DMI1, KOR, TPC, TPK1

Solute transport > channels > CorA family (5):
CBR_g20013, CBR_g40895, CBR_g48546, CBR_g48793, CBR_g50094

Solute transport > channels > AMT family (16):
AMT1;1, CBR_g10970, CBR_g40726, CBR_g19210, CBR_g37114, AMT1;6, AMT1;3, AMT1;5, CBR_g52251, AMT1;8, CBR_g74721, AMT1;2, AMT1;4, CBR_g37101, CBR_g37113, AMT1;09

Solute transport > channels > mechanosensitive ion channel (MSL) (2):
MSL10 MSL2

Solute transport > channels > calcium-permeable channel (OSCA) (4):
OSCa.31c, OSCa.31a, OSCA1.3, OSCA3.1b

Solute transport > channels > chloride anion channel (VCCN) (3):
BEST1.3, BEST1.2, BEST1.1
